Lanosterol biosynthesis in Epichloe festucae Fl1

Class: Terpene metabolism. Proteins placed by automatic annotation (unreviewed entries).

Sub-pathway: lanosterol from farnesyl diphosphate
Step 1 of 3: squalene synthase (EC 2.5.1.21). Genes: ERG6_2 (C2857_007827, A0A7S9KMW5)
  2 (2E,6E)-farnesyl diphosphate + NADH + H(+) = squalene + 2 diphosphate + NAD(+) [RHEA:32299]
  2 (2E,6E)-farnesyl diphosphate + NADPH + H(+) = squalene + 2 diphosphate + NADP(+) [RHEA:32295]
